MapMan bin: Amino acid metabolism > degradation > threonine
Species: Beta vulgaris
Database: MapMan bin assignment (PLAZA 5.0)
Identifier: 4.2.5
Parent bin: Amino acid metabolism > degradation
Child terms with annotated genes: Amino acid metabolism > degradation > threonine > threonine aldolase (1); Amino acid metabolism > degradation > threonine > threonine dehydratase (1)

Amino acid metabolism > degradation > threonine > threonine aldolase (1):
EL10Ac4g09039

Amino acid metabolism > degradation > threonine > threonine dehydratase (1):
EL10Ac7g16729
